Organism: Acinetobacter lanii. Proteins placed by automatic annotation (unreviewed entries).

Sub-pathway: D-glyceraldehyde 3-phosphate and glycerone phosphate from D-glucose
Step 2 of 4: glucose-6-phosphate isomerase (EC 5.3.1.9). Genes: pgi (G8D99_14985, A0A6G8S7S0)
  alpha-D-glucose 6-phosphate = beta-D-fructose 6-phosphate [RHEA:11816]
Step 4 of 4: fructose-bisphosphate aldolase (EC 4.1.2.13). Genes: G8D99_09145 (A0A6G8S4T6)
  beta-D-fructose 1,6-bisphosphate = D-glyceraldehyde 3-phosphate + dihydroxyacetone phosphate [RHEA:14729]

Sub-pathway: D-glyceraldehyde 3-phosphate from glycerone phosphate
Step 1 of 1: triose-phosphate isomerase (EC 5.3.1.1). Genes: tpiA (G8D99_13925, A0A6G8S7G8)
  D-glyceraldehyde 3-phosphate = dihydroxyacetone phosphate [RHEA:18585]

Sub-pathway: pyruvate from D-glyceraldehyde 3-phosphate
Step 2 of 5: phosphoglycerate kinase (EC 2.7.2.3). Genes: pgk (G8D99_09155, A0A6G8S4S2)
  (2R)-3-phosphoglycerate + ATP = (2R)-3-phospho-glyceroyl phosphate + ADP [RHEA:14801]
Step 3 of 5: phosphoglycerate mutase (2,3-diphosphoglycerate-dependent) (EC 5.4.2.11); phosphoglycerate mutase (2,3-diphosphoglycerate-independent) (EC 5.4.2.12). Genes: gpmI (G8D99_14425, A0A6G8S7J9)
  (2R)-2-phosphoglycerate = (2R)-3-phosphoglycerate [RHEA:15901]
Step 4 of 5: phosphopyruvate hydratase (EC 4.2.1.11). Genes: eno (G8D99_06835, A0A6G8S3P8)
  (2R)-2-phosphoglycerate = phosphoenolpyruvate + H2O [RHEA:10164]

Pathway: glycolysis (carbohydrate degradation) in Acinetobacter lanii.
